Protoheme biosynthesis in Qipengyuania soli

Class: Porphyrin-containing compound metabolism. Proteins placed by automatic annotation (unreviewed entries).

Sub-pathway: protoheme from protoporphyrin-IX
Step 1 of 1: protoporphyrin ferrochelatase (EC 4.98.1.1); coproporphyrin ferrochelatase (EC 4.99.1.9). Genes: hemH (IRL76_10610, A0A7S8F354)
  heme b + 2 H(+) = protoporphyrin IX + Fe(2+) [RHEA:22584]
  Fe-coproporphyrin III + 2 H(+) = coproporphyrin III + Fe(2+) [RHEA:49572]
